Myo-inositol degradation into acetyl-CoA in Peribacillus muralis

Class: Polyol metabolism. Proteins placed by automatic annotation (unreviewed entries).

Sub-pathway: acetyl-CoA from myo-inositol
Step 7 of 7: methylmalonate-semialdehyde dehydrogenase (CoA acylating) (EC 1.2.1.27). Genes: iolA (ABE28_012280, A0A1B3XPI2)
  2-methyl-3-oxopropanoate + NAD(+) + CoA + H2O = propanoyl-CoA + hydrogencarbonate + NADH + H(+) [RHEA:20804]
  3-oxopropanoate + NAD(+) + CoA + H2O = hydrogencarbonate + acetyl-CoA + NADH + H(+) [RHEA:76615]
Step 7 of 7: methylmalonate-semialdehyde dehydrogenase (CoA acylating) (EC 1.2.1.27). Genes: iolA (ABE28_004460, A0A1B3XK45)
  3-oxopropanoate + NAD(+) + CoA + H2O = hydrogencarbonate + acetyl-CoA + NADH + H(+) [RHEA:76615]
  2-methyl-3-oxopropanoate + NAD(+) + CoA + H2O = propanoyl-CoA + hydrogencarbonate + NADH + H(+) [RHEA:20804]
